Fatty acid biosynthesis in Providencia alcalifaciens DSM 30120

Class: Lipid metabolism. Proteins placed by automatic annotation (unreviewed entries).

Member: enoyl-[acyl-carrier-protein] reductase (NADH) (EC 1.3.1.9); trans-2-enoyl-CoA reductase (NAD(+)) (EC 1.3.1.44). Genes: fabV (PROVALCAL_02468, B6XGI2)
  a 2,3-saturated acyl-[ACP] + NAD(+) = a (2E)-enoyl-[ACP] + NADH + H(+) [RHEA:10240]
  a 2,3-saturated acyl-CoA + NAD(+) = a (2E)-enoyl-CoA + NADH + H(+) [RHEA:18177]
Member: beta-ketoacyl-[acyl-carrier-protein] synthase III (EC 2.3.1.180). Genes: fabH (PROVALCAL_03900, B6XKJ0)
  malonyl-[ACP] + acetyl-CoA + H(+) = 3-oxobutanoyl-[ACP] + CO2 + CoA [RHEA:12080]
Member: 3-hydroxyacyl-[acyl-carrier-protein] dehydratase (EC 4.2.1.59); trans-2-decenoyl-[acyl-carrier-protein] isomerase (EC 5.3.3.14). Genes: fabA (PROVALCAL_00876, B6XC15)
  a (3R)-hydroxyacyl-[ACP] = a (2E)-enoyl-[ACP] + H2O [RHEA:13097]
  (3R)-hydroxydecanoyl-[ACP] = (2E)-decenoyl-[ACP] + H2O [RHEA:41860]
  (2E)-decenoyl-[ACP] = (3Z)-decenoyl-[ACP] [RHEA:23568]
Member: 3-oxoacyl-[acyl-carrier-protein] reductase (EC 1.1.1.100). Genes: fabG (PROVALCAL_03902, B6XKJ2)
  a (3R)-hydroxyacyl-[ACP] + NADP(+) = a 3-oxoacyl-[ACP] + NADPH + H(+) [RHEA:17397]
Member: beta-ketoacyl-[acyl-carrier-protein] synthase I (EC 2.3.1.41). Genes: PROVALCAL_03321 (B6XIX2)
  a fatty acyl-[ACP] + malonyl-[ACP] + H(+) = a 3-oxoacyl-[ACP] + holo-[ACP] + CO2 [RHEA:22836]
  (3Z)-decenoyl-[ACP] + malonyl-[ACP] + H(+) = 3-oxo-(5Z)-dodecenoyl-[ACP] + holo-[ACP] + CO2 [RHEA:54940]
Member: beta-ketoacyl-[acyl-carrier-protein] synthase I (EC 2.3.1.41); beta-ketoacyl-[acyl-carrier-protein] synthase II (EC 2.3.1.179). Genes: fabF (PROVALCAL_03904, B6XKJ4)
  a fatty acyl-[ACP] + malonyl-[ACP] + H(+) = a 3-oxoacyl-[ACP] + holo-[ACP] + CO2 [RHEA:22836]
  (9Z)-hexadecenoyl-[ACP] + malonyl-[ACP] + H(+) = 3-oxo-(11Z)-octadecenoyl-[ACP] + holo-[ACP] + CO2 [RHEA:55040]
Member: [acyl-carrier-protein] S-malonyltransferase (EC 2.3.1.39). Genes: fabD (PROVALCAL_03901, B6XKJ1)
  holo-[ACP] + malonyl-CoA = malonyl-[ACP] + CoA [RHEA:41792]
Other members. Genes: accB (PROVALCAL_02127, B6XFJ5), acpP (PROVALCAL_03903, B6XKJ3)
